Glycosylphosphatidylinositol-anchor biosynthesis in Leptomonas pyrrhocoris

Class: Glycolipid biosynthesis. Proteins placed by automatic annotation (unreviewed entries).

Other members. Genes: ABB37_09069 (A0A0M9FS71), ABB37_06825 (A0A0M9FWI6), ABB37_06105 (A0A0M9FY37), ABB37_06183 (A0A0M9FYI4), ABB37_03885 (A0A0M9G3A3), ABB37_05570 (A0A0N0DUJ5), ABB37_05099 (A0A0N0DVB3), ABB37_04505 (A0A0N0DW20), ABB37_02920 (A0A0N1J546)
